AMP biosynthesis via salvage pathway in Botrytis tulipae

Class: Purine metabolism. Proteins placed by automatic annotation (unreviewed entries).

Sub-pathway: AMP from adenine
Step 1 of 1: adenine phosphoribosyltransferase (EC 2.4.2.7). Genes: BTUL_0260g00020 (A0A4Z1EE20)
  AMP + diphosphate = 5-phospho-alpha-D-ribose 1-diphosphate + adenine [RHEA:16609]

Sub-pathway: AMP from adenosine
Step 1 of 1: adenosine kinase (EC 2.7.1.20). Genes: BTUL_0109g00130 (A0A4Z1ELB9)
  adenosine + ATP = AMP + ADP + H(+) [RHEA:20824]
